A KEGG organism pathway
Organism: Pseudorhodoplanes sinuspersici (Prokaryotes > Bacteria > Alphaproteobacteria > Pseudorhodoplanes)
Derived from the reference map by orthology, which does not show that the pathway is active here.

[Reaction sequence 1]
1. Acetyl-CoA + Oxaloacetate <=> Citrate. Citrate + CoA <=> Acetyl-CoA + H2O + Oxaloacetate (R00351, EC 2.3.3.1). Catalysed by citrate synthase: CAK95_07145, CAK95_23010.
2. Citrate <=> Isocitrate. Citrate <=> cis-Aconitate + H2O (R01325, EC 4.2.1.3). Catalysed by aconitate hydratase: CAK95_07545. Then: Isocitrate <=> cis-Aconitate + H2O (R01900, EC 4.2.1.3). Catalysed by aconitate hydratase: CAK95_07545. Alternatively: Citrate <=> Isocitrate (R01324, EC 4.2.1.3). Catalysed by aconitate hydratase: CAK95_07545.
3. Isocitrate => 2-Oxoglutarate. Isocitrate + NADP+ <=> Oxalosuccinate + NADPH + H+ (R01899, EC 1.1.1.42). Catalysed by isocitrate dehydrogenase: CAK95_26515, CAK95_26535. Then: Oxalosuccinate <=> 2-Oxoglutarate + CO2 (R00268, EC 1.1.1.42). Catalysed by isocitrate dehydrogenase: CAK95_26515, CAK95_26535. Alternatively: Isocitrate + NADP+ <=> 2-Oxoglutarate + CO2 + NADPH + H+ (R00267, EC 1.1.1.42). Catalysed by isocitrate dehydrogenase: CAK95_26515, CAK95_26535.
4. 2-Oxoglutarate + Enzyme N6-(lipoyl)lysine => [Dihydrolipoyllysine-residue succinyltransferase] S-succinyldihydrolipoyllysine. 2-Oxoglutarate + Thiamin diphosphate <=> 3-Carboxy-1-hydroxypropyl-ThPP + CO2 (R00621, EC 1.2.4.2). Catalysed by 2-oxoglutarate dehydrogenase E1 component: CAK95_07460. Then: 3-Carboxy-1-hydroxypropyl-ThPP + Enzyme N6-(lipoyl)lysine <=> [Dihydrolipoyllysine-residue succinyltransferase] S-succinyldihydrolipoyllysine + Thiamin diphosphate (R03316, EC 1.2.4.2). Catalysed by 2-oxoglutarate dehydrogenase E1 component: CAK95_07460. Alternatively: 2-Oxoglutarate + Enzyme N6-(lipoyl)lysine <=> [Dihydrolipoyllysine-residue succinyltransferase] S-succinyldihydrolipoyllysine + CO2 (R01700, EC 1.2.4.2). Catalysed by 2-oxoglutarate dehydrogenase E1 component: CAK95_07460.
5. [Dihydrolipoyllysine-residue succinyltransferase] S-succinyldihydrolipoyllysine <=> Succinyl-CoA + Enzyme N6-(dihydrolipoyl)lysine. Succinyl-CoA + Enzyme N6-(dihydrolipoyl)lysine <=> CoA + [Dihydrolipoyllysine-residue succinyltransferase] S-succinyldihydrolipoyllysine (R02570, EC 2.3.1.61). Catalysed by 2-oxoglutarate dehydrogenase E2 component (dihydrolipoamide succinyltransferase): CAK95_07455.
6. Enzyme N6-(dihydrolipoyl)lysine <=> Enzyme N6-(lipoyl)lysine. Enzyme N6-(dihydrolipoyl)lysine + NAD+ <=> Enzyme N6-(lipoyl)lysine + NADH + H+ (R07618, EC 1.8.1.4). Catalysed by dihydrolipoyl dehydrogenase: CAK95_07450, CAK95_23155.
- Alternative to steps 4-5: 2-Oxoglutarate <=> Succinyl-CoA. 2 Reduced ferredoxin + Succinyl-CoA + CO2 + 2 H+ <=> 2 Oxidized ferredoxin + 2-Oxoglutarate + CoA (R01197, EC 1.2.7.11, 1.2.7.3). Catalysed by 2-oxoglutarate/2-oxoacid ferredoxin oxidoreductase subunit alpha: CAK95_21470; 2-oxoglutarate/2-oxoacid ferredoxin oxidoreductase subunit beta: CAK95_21465.
7. Succinyl-CoA <=> Succinate. ATP + Succinate + CoA <=> ADP + Orthophosphate + Succinyl-CoA (R00405, EC 6.2.1.5). Catalysed by succinyl-CoA synthetase alpha subunit: CAK95_07465, CAK95_09375; succinyl-CoA synthetase beta subunit: CAK95_07475, CAK95_09380.
8. Succinate <=> Fumarate. Quinone + Succinate <=> Hydroquinone + Fumarate (R02164, EC 1.3.5.1). Catalysed by succinate dehydrogenase flavoprotein subunit: CAK95_07825, CAK95_26700; succinate dehydrogenase iron-sulfur subunit: CAK95_07835, CAK95_26695; succinate dehydrogenase cytochrome b subunit: CAK95_07815; succinate dehydrogenase membrane anchor subunit: CAK95_07820.
9. Fumarate <=> (S)-Malate. (S)-Malate <=> Fumarate + H2O (R01082, EC 4.2.1.2). Catalysed by fumarate hydratase, class I: CAK95_18400; fumarate hydratase, class II: CAK95_14550.
10. (S)-Malate <=> Oxaloacetate. (S)-Malate + NAD+ <=> Oxaloacetate + NADH + H+ (R00342, EC 1.1.1.37). Catalysed by malate dehydrogenase: CAK95_07480.

[Reaction sequence 2]
1. Pyruvate + Thiamin diphosphate => 2-(alpha-Hydroxyethyl)thiamine diphosphate. Pyruvate + Thiamin diphosphate <=> 2-(alpha-Hydroxyethyl)thiamine diphosphate + CO2 (R00014, EC 1.2.4.1). Catalysed by pyruvate dehydrogenase E1 component subunit alpha: CAK95_23130; pyruvate dehydrogenase E1 component subunit beta: CAK95_23135; pyruvate dehydrogenase E1 component: CAK95_06945.
2. 2-(alpha-Hydroxyethyl)thiamine diphosphate + Enzyme N6-(lipoyl)lysine <=> [Dihydrolipoyllysine-residue acetyltransferase] S-acetyldihydrolipoyllysine + Thiamin diphosphate (R03270, EC 1.2.4.1). Catalysed by pyruvate dehydrogenase E1 component subunit alpha: CAK95_23130; pyruvate dehydrogenase E1 component subunit beta: CAK95_23135; pyruvate dehydrogenase E1 component: CAK95_06945.
3. [Dihydrolipoyllysine-residue acetyltransferase] S-acetyldihydrolipoyllysine <=> Acetyl-CoA + Enzyme N6-(dihydrolipoyl)lysine. Acetyl-CoA + Enzyme N6-(dihydrolipoyl)lysine <=> CoA + [Dihydrolipoyllysine-residue acetyltransferase] S-acetyldihydrolipoyllysine (R02569, EC 2.3.1.12). Catalysed by pyruvate dehydrogenase E2 component (dihydrolipoyllysine-residue acetyltransferase): CAK95_16815, CAK95_23140.
- Alternative to steps 1-3: Pyruvate => Acetyl-CoA. Pyruvate + CoA + NAD+ <=> Acetyl-CoA + CO2 + NADH + H+ (R00209, EC 1.2.1.104). Catalysed by pyruvate dehydrogenase E1 component subunit alpha: CAK95_23130; pyruvate dehydrogenase E1 component subunit beta: CAK95_23135; pyruvate dehydrogenase E1 component: CAK95_06945; dihydrolipoyl dehydrogenase: CAK95_07450, CAK95_23155; pyruvate dehydrogenase E2 component (dihydrolipoyllysine-residue acetyltransferase): CAK95_16815, CAK95_23140. Alternatively: 2 Reduced ferredoxin + Acetyl-CoA + CO2 + 2 H+ <=> 2 Oxidized ferredoxin + Pyruvate + CoA (R01196, EC 1.2.7.11). Catalysed by 2-oxoglutarate/2-oxoacid ferredoxin oxidoreductase subunit alpha: CAK95_21470; 2-oxoglutarate/2-oxoacid ferredoxin oxidoreductase subunit beta: CAK95_21465.
4. Enzyme N6-(dihydrolipoyl)lysine <=> Enzyme N6-(lipoyl)lysine. Reaction R07618 (CAK95_07450, CAK95_23155), as in step 6 of reaction sequence 1.

[Further reactions]
- Oxaloacetate => Phosphoenolpyruvate. ATP + Oxaloacetate <=> ADP + Phosphoenolpyruvate + CO2 (R00341, EC 4.1.1.49). Catalysed by phosphoenolpyruvate carboxykinase (ATP): CAK95_06810.

[Compounds on the reference map, across all species]
Pyruvate; Acetyl-CoA; 2-Oxoglutarate; Oxaloacetate; Succinate; Thiamin diphosphate; Phosphoenolpyruvate; Succinyl-CoA; Fumarate; (S)-Malate; Citrate; Isocitrate; cis-Aconitate; 2-(alpha-Hydroxyethyl)thiamine diphosphate; Oxalosuccinate; 3-Carboxy-1-hydroxypropyl-ThPP; Enzyme N6-(lipoyl)lysine; Enzyme N6-(dihydrolipoyl)lysine; [Dihydrolipoyllysine-residue succinyltransferase] S-succinyldihydrolipoyllysine; [Dihydrolipoyllysine-residue acetyltransferase] S-acetyldihydrolipoyllysine

Name of this pathway: Citrate cycle (TCA cycle) - Pseudorhodoplanes sinuspersici
KEGG pathway psin00020
Class: Metabolism > Carbohydrate metabolism

The citrate cycle (TCA cycle, Krebs cycle) is an important aerobic pathway for the final steps of the oxidation of carbohydrates and fatty acids. The cycle starts with acetyl-CoA, the activated form of acetate, derived from glycolysis and pyruvate oxidation for carbohydrates and from beta oxidation of fatty acids. The two-carbon acetyl group in acetyl-CoA is transferred to the four-carbon compound of oxaloacetate to form the six-carbon compound of citrate. In a series of reactions two carbons in citrate are oxidized to CO2 and the reaction pathway supplies NADH for use in the oxidative phosphorylation and other metabolic processes. The pathway also supplies important precursor metabolites including 2-oxoglutarate. At the end of the cycle the remaining four-carbon part is transformed back to oxaloacetate. According to the genome sequence data, many organisms seem to lack genes for the full cycle, but contain genes for specific segments.

[Modules complete in this genome]
- Citrate cycle, first carbon oxidation, oxaloacetate => 2-oxoglutarate (M00010)
- Citrate cycle, second carbon oxidation, 2-oxoglutarate => oxaloacetate (M00011)
- Gluconeogenesis, oxaloacetate => fructose-6P (M00003)
- Citrate cycle (TCA cycle, Krebs cycle) (M00009)
- Pyruvate oxidation, pyruvate => acetyl-CoA (M00307)

[Related pathways]
- Glycolysis / Gluconeogenesis; Ascorbate and aldarate metabolism; Fatty acid biosynthesis; Fatty acid degradation; Oxidative phosphorylation; Arginine biosynthesis; Alanine, aspartate and glutamate metabolism; Valine, leucine and isoleucine degradation; Tyrosine metabolism; D-Amino acid metabolism; Glyoxylate and dicarboxylate metabolism
